Protein biosynthesis > translation elongation > eEF2 mRNA-translocation factor activity > regulatory eEF2 diphthamide-modification > diphthamide biosynthesis co-chaperone (DPH4)
Coffea canephora, MapMan bin assignment (PLAZA 5.0)

Identifier: 17.5.2.2.4
Parent bin: Protein biosynthesis > translation elongation > eEF2 mRNA-translocation factor activity > regulatory eEF2 diphthamide-modification

Genes assigned to this bin (1):
- Cc10_g04330
